A KEGG organism pathway
Organism: Sphaerotilus sulfidivorans (Prokaryotes > Bacteria > Betaproteobacteria > Sphaerotilus)
Derived from the reference map by orthology, which does not show that the pathway is active here.

Reactions:
* Palmitoyl-CoA => Hexadecanoic acid. Palmitoyl-CoA + H2O <=> CoA + Hexadecanoic acid (R01274, EC 3.1.2.2, 3.1.2.-). Catalysed by acyl-CoA thioesterase I: EWH46_08710; acyl-CoA thioesterase: EWH46_14955.
* Stearoyl-CoA => Oleoyl-CoA. Stearoyl-CoA + 2 Ferrocytochrome b5 + Oxygen + 2 H+ <=> Oleoyl-CoA + 2 Ferricytochrome b5 + 2 H2O (R02222, EC 1.14.19.1). Catalysed by stearoyl-CoA desaturase (Delta-9 desaturase): EWH46_13145.
* Palmitoyl-CoA => Palmitoleoyl-CoA. Palmitoyl-CoA + 2 Ferrocytochrome b5 + Oxygen + 2 H+ <=> Palmitoleoyl-CoA + 2 Ferricytochrome b5 + 2 H2O (R12173, EC 1.14.19.1). Catalysed by stearoyl-CoA desaturase (Delta-9 desaturase): EWH46_13145.

Name of this pathway: Biosynthesis of unsaturated fatty acids - Sphaerotilus sulfidivorans
KEGG pathway snn01040
Class: Metabolism > Lipid metabolism
